Lipoprotein biosynthesis (diacylglyceryl transfer) in Streptomyces oceani

Class: Protein modification. Proteins placed by automatic annotation (unreviewed entries).

Member: phosphatidylglycerol--prolipoprotein diacylglyceryl transferase (EC 2.5.1.145). Genes: lgt (AN216_17285, A0A1E7JZH7)
  L-cysteinyl-[prolipoprotein] + a 1,2-diacyl-sn-glycero-3-phospho-(1'-sn-glycerol) = an S-1,2-diacyl-sn-glyceryl-L-cysteinyl-[prolipoprotein] + sn-glycerol 1-phosphate + H(+) [RHEA:56712]
